Na+-translocating NADH dehydrogenase in Desulfosarcina alkanivorans PL12

Genome GCF_009688945.1 (Thermodesulfobacteriota); 6 of 7 orthologous groups present.

- NqrA, Na+-transporting NADH:ubiquinone oxidoreductase, subunit NqrA (COG1726; EC 7.2.1.1): DSCA_RS13890 (WP_155316993.1, 447 aa)
- NqrB, Na+-transporting NADH:ubiquinone oxidoreductase, subunit NqrB (COG1805; EC 7.2.1.1): DSCA_RS13885 (WP_155316992.1, 397 aa)
- NqrC, Na+-transporting NADH:ubiquinone oxidoreductase, subunit NqrC (COG2869; EC 7.2.1.1): DSCA_RS13880 (WP_155316991.1, 236 aa), DSCA_RS27895 (WP_155319558.1, 304 aa)
- NqrD, Na+-transporting NADH:ubiquinone oxidoreductase, subunit NqrD (COG1347; EC 7.2.1.1): DSCA_RS09790 (WP_155316260.1, 206 aa), DSCA_RS13875 (WP_155316990.1, 205 aa)
- NqrE, Na+-transporting NADH:ubiquinone oxidoreductase, subunit NqrE (COG2209; EC 7.2.1.1): DSCA_RS13870 (WP_155316989.1, 202 aa)
- NqrF, Na+-transporting NADH:ubiquinone oxidoreductase, subunit NqrF (COG2871; EC 7.2.1.1): DSCA_RS13865 (WP_155316988.1, 408 aa)
Not found in this genome: NqrM (COG2991)
